Purine metabolism - Pandoraea vervacti
KEGG pathway pve00230
Organism: Pandoraea vervacti (Prokaryotes > Bacteria > Betaproteobacteria > Pandoraea)
The steps and any description are KEGG's general ones. This genome's genes are matched to them by orthology.
Class: Metabolism > Nucleotide metabolism

De novo purine biosynthesis, PRPP + glutamine => IMP (module M00048, complete in this genome)
1. 5-Phospho-alpha-D-ribose 1-diphosphate + L-Glutamine => 5-Phosphoribosylamine. 5-Phosphoribosylamine + Diphosphate + L-Glutamate <=> L-Glutamine + 5-Phospho-alpha-D-ribose 1-diphosphate + H2O (R01072, EC 2.4.2.14). Catalysed by amidophosphoribosyltransferase: UC34_09465.
2. 5-Phosphoribosylamine => 5'-Phosphoribosylglycinamide. ATP + 5-Phosphoribosylamine + Glycine <=> ADP + Orthophosphate + 5'-Phosphoribosylglycinamide (R04144, EC 6.3.4.13). Catalysed by phosphoribosylamine---glycine ligase: UC34_18795.
3. 5'-Phosphoribosylglycinamide => 5'-Phosphoribosyl-N-formylglycinamide. 10-Formyltetrahydrofolate + 5'-Phosphoribosylglycinamide <=> Tetrahydrofolate + 5'-Phosphoribosyl-N-formylglycinamide (R04325, EC 2.1.2.2). Catalysed by phosphoribosylglycinamide formyltransferase 1: UC34_10085, UC34_19270. Alternatively: Formate + ATP + 5'-Phosphoribosylglycinamide <=> ADP + Orthophosphate + 5'-Phosphoribosyl-N-formylglycinamide (R06974, EC 6.3.1.21). Catalysed by phosphoribosylglycinamide formyltransferase 2: UC34_10150.
4. 5'-Phosphoribosyl-N-formylglycinamide => 2-(Formamido)-N1-(5'-phosphoribosyl)acetamidine. ATP + 5'-Phosphoribosyl-N-formylglycinamide + L-Glutamine + H2O <=> ADP + Orthophosphate + 2-(Formamido)-N1-(5'-phosphoribosyl)acetamidine + L-Glutamate (R04463, EC 6.3.5.3). Catalysed by phosphoribosylformylglycinamidine synthase: UC34_13825.
5. 2-(Formamido)-N1-(5'-phosphoribosyl)acetamidine => Aminoimidazole ribotide. ATP + 2-(Formamido)-N1-(5'-phosphoribosyl)acetamidine <=> ADP + Orthophosphate + Aminoimidazole ribotide (R04208, EC 6.3.3.1). Catalysed by phosphoribosylformylglycinamidine cyclo-ligase: UC34_19620.
6. Aminoimidazole ribotide => 5-Carboxyamino-1-(5-phospho-D-ribosyl)imidazole. ATP + Aminoimidazole ribotide + HCO3- <=> ADP + Orthophosphate + 5-Carboxyamino-1-(5-phospho-D-ribosyl)imidazole (R07404, EC 6.3.4.18). Catalysed by 5-(carboxyamino)imidazole ribonucleotide synthase: UC34_18035.
7. 5-Carboxyamino-1-(5-phospho-D-ribosyl)imidazole <=> 1-(5-Phospho-D-ribosyl)-5-amino-4-imidazolecarboxylate (R07405, EC 5.4.99.18). Catalysed by 5-(carboxyamino)imidazole ribonucleotide mutase: UC34_18040.
8. 1-(5-Phospho-D-ribosyl)-5-amino-4-imidazolecarboxylate <=> 1-(5'-Phosphoribosyl)-5-amino-4-(N-succinocarboxamide)-imidazole. ATP + 1-(5-Phospho-D-ribosyl)-5-amino-4-imidazolecarboxylate + L-Aspartate <=> ADP + Orthophosphate + 1-(5'-Phosphoribosyl)-5-amino-4-(N-succinocarboxamide)-imidazole (R04591, EC 6.3.2.6). Catalysed by phosphoribosylaminoimidazole-succinocarboxamide synthase: UC34_18045.
9. 1-(5'-Phosphoribosyl)-5-amino-4-(N-succinocarboxamide)-imidazole <=> 1-(5'-Phosphoribosyl)-5-amino-4-imidazolecarboxamide. 1-(5'-Phosphoribosyl)-5-amino-4-(N-succinocarboxamide)-imidazole <=> Fumarate + 1-(5'-Phosphoribosyl)-5-amino-4-imidazolecarboxamide (R04559, EC 4.3.2.2). Catalysed by adenylosuccinate lyase: UC34_04770.
10. 1-(5'-Phosphoribosyl)-5-amino-4-imidazolecarboxamide => 1-(5'-Phosphoribosyl)-5-formamido-4-imidazolecarboxamide. 10-Formyltetrahydrofolate + 1-(5'-Phosphoribosyl)-5-amino-4-imidazolecarboxamide <=> Tetrahydrofolate + 1-(5'-Phosphoribosyl)-5-formamido-4-imidazolecarboxamide (R04560, EC 2.1.2.3). Catalysed by phosphoribosylaminoimidazolecarboxamide formyltransferase / IMP cyclohydrolase: UC34_21280.
11. 1-(5'-Phosphoribosyl)-5-formamido-4-imidazolecarboxamide <=> IMP. IMP + H2O <=> 1-(5'-Phosphoribosyl)-5-formamido-4-imidazolecarboxamide (R01127, EC 3.5.4.10). Catalysed by phosphoribosylaminoimidazolecarboxamide formyltransferase / IMP cyclohydrolase: UC34_21280.

Purine degradation, xanthine => urea (module M00546, complete in this genome)
1. Xanthine => Urate. Xanthine + NAD+ + H2O <=> Urate + NADH + H+ (R02103, EC 1.17.1.4). Catalysed by xanthine dehydrogenase small subunit: UC34_16875; xanthine dehydrogenase large subunit: UC34_16880.
2. Urate => 5-Hydroxyisourate. Urate + NADH + H+ + Oxygen <=> 5-Hydroxyisourate + NAD+ + H2O (R09514, EC 1.14.13.113). Catalysed by FAD-dependent urate hydroxylase: UC34_18295.
3. 5-Hydroxyisourate => 5-Hydroxy-2-oxo-4-ureido-2,5-dihydro-1H-imidazole-5-carboxylate. 5-Hydroxyisourate + H2O <=> 5-Hydroxy-2-oxo-4-ureido-2,5-dihydro-1H-imidazole-5-carboxylate (R06601, EC 3.5.2.17). Catalysed by 5-hydroxyisourate hydrolase: UC34_11340.
4. 5-Hydroxy-2-oxo-4-ureido-2,5-dihydro-1H-imidazole-5-carboxylate => (S)-Allantoin. 5-Hydroxy-2-oxo-4-ureido-2,5-dihydro-1H-imidazole-5-carboxylate <=> (S)-Allantoin + CO2 (R06604, EC 4.1.1.97). Catalysed by 2-oxo-4-hydroxy-4-carboxy-5-ureidoimidazoline decarboxylase: UC34_11295.
5. (S)-Allantoin <=> Allantoate. (S)-Allantoin + H2O <=> Allantoate (R02425, EC 3.5.2.5). Catalysed by allantoinase: UC34_11290.
6. Allantoate <=> Urea. Allantoate + H2O <=> (S)-Ureidoglycolate + Urea (R02422, EC 3.5.3.4). Catalysed by allantoicase: UC34_11300, UC34_16550.

Adenine ribonucleotide degradation, AMP => Urate (module M00958, complete in this genome)
1. AMP => IMP. Reaction R00181. No gene is listed for this step.
2. IMP => Inosine. IMP + H2O <=> Inosine + Orthophosphate (R01126, EC 3.1.3.5). Catalysed by 5'-nucleotidase: UC34_04290; 5'/3'-nucleotidase: UC34_09770.
3. From the substrate of step 1: AMP => Adenosine. AMP + H2O <=> Adenosine + Orthophosphate (R00183, EC 3.1.3.5). Catalysed by 5'-nucleotidase: UC34_04290; 5'/3'-nucleotidase: UC34_09770.
4. Adenosine => Inosine. Adenosine + H2O <=> Inosine + Ammonia (R01560, EC 3.5.4.4). Catalysed by purine-nucleoside/S-methyl-5'-thioadenosine phosphorylase / adenosine deaminase: UC34_14345.
5. Inosine <=> Hypoxanthine. Inosine + Orthophosphate <=> Hypoxanthine + alpha-D-Ribose 1-phosphate (R01863, EC 2.4.2.1). Catalysed by purine-nucleoside/S-methyl-5'-thioadenosine phosphorylase / adenosine deaminase: UC34_14345; purine/pyrimidine-nucleoside phosphorylase: UC34_19480.
6. Hypoxanthine => Xanthine. Hypoxanthine + NAD+ + H2O <=> Xanthine + NADH + H+ (R01768, EC 1.17.1.4). Catalysed by xanthine dehydrogenase small subunit: UC34_16875; xanthine dehydrogenase large subunit: UC34_16880.
7. Xanthine => Urate. Reaction R02103 (UC34_16875, UC34_16880), as in step 1 of module M00546.

Guanine ribonucleotide biosynthesis, IMP => GDP,GTP (module M00050, complete in this genome)
1. IMP => Xanthosine 5'-phosphate. IMP + NAD+ + H2O <=> Xanthosine 5'-phosphate + NADH + H+ (R01130, EC 1.1.1.205). Catalysed by IMP dehydrogenase: UC34_11180.
2. Xanthosine 5'-phosphate => GMP. ATP + Xanthosine 5'-phosphate + Ammonia <=> AMP + Diphosphate + GMP (R01230, EC 6.3.5.2). Catalysed by GMP synthase (glutamine-hydrolysing): UC34_11190, UC34_14360. Alternatively: ATP + Xanthosine 5'-phosphate + L-Glutamine + H2O <=> AMP + Diphosphate + GMP + L-Glutamate (R01231, EC 6.3.5.2). Catalysed by GMP synthase (glutamine-hydrolysing): UC34_11190, UC34_14360.
3. GMP <=> GDP. ATP + GMP <=> ADP + GDP (R00332, EC 2.7.4.8). Catalysed by guanylate kinase: UC34_15300.
4. GDP <=> GTP. ATP + GDP <=> ADP + GTP (R00330, EC 2.7.4.6). Catalysed by nucleoside-diphosphate kinase: UC34_09805.

Adenine ribonucleotide biosynthesis, IMP => ADP,ATP (module M00049, complete in this genome)
1. IMP => N6-(1,2-Dicarboxyethyl)-AMP. GTP + IMP + L-Aspartate <=> GDP + Orthophosphate + N6-(1,2-Dicarboxyethyl)-AMP (R01135, EC 6.3.4.4). Catalysed by adenylosuccinate synthase: UC34_02670, UC34_09875.
2. N6-(1,2-Dicarboxyethyl)-AMP => AMP. N6-(1,2-Dicarboxyethyl)-AMP <=> Fumarate + AMP (R01083, EC 4.3.2.2). Catalysed by adenylosuccinate lyase: UC34_04770.
3. AMP <=> ADP. ATP + AMP <=> 2 ADP (R00127, EC 2.7.4.3). Catalysed by adenylate kinase: UC34_19440.
4. ADP <=> ATP. ATP + NDP <=> ADP + Nucleoside triphosphate (R00331, EC 2.7.4.6). Catalysed by nucleoside-diphosphate kinase: UC34_09805.

Deoxyribonucleotide biosynthesis, ADP/GDP/CDP/UDP => dATP/dGTP/dCTP/dUTP (module M00053, complete in this genome)
1. ADP => dADP. dADP + Thioredoxin disulfide + H2O <=> Thioredoxin + ADP (R02017, EC 1.17.4.1). Catalysed by ribonucleoside-diphosphate reductase alpha chain: UC34_21555; ribonucleoside-diphosphate reductase beta chain: UC34_21545.
2. dADP <=> dATP. ATP + dADP <=> ADP + dATP (R01137, EC 2.7.4.6). Catalysed by nucleoside-diphosphate kinase: UC34_09805.
3. New starting compound: GDP => dGDP. dGDP + Thioredoxin disulfide + H2O <=> GDP + Thioredoxin (R02019, EC 1.17.4.1). Catalysed by ribonucleoside-diphosphate reductase alpha chain: UC34_21555; ribonucleoside-diphosphate reductase beta chain: UC34_21545.
4. dGDP <=> dGTP. ATP + dGDP <=> ADP + dGTP (R01857, EC 2.7.4.6). Catalysed by nucleoside-diphosphate kinase: UC34_09805.
5. New starting compound: CDP => dCDP. dCDP + Thioredoxin disulfide + H2O <=> Thioredoxin + CDP (R02024, EC 1.17.4.1). Catalysed by ribonucleoside-diphosphate reductase alpha chain: UC34_21555; ribonucleoside-diphosphate reductase beta chain: UC34_21545.
6. dCDP => dCTP. ATP + dCDP <=> ADP + dCTP (R02326, EC 2.7.4.6). Catalysed by nucleoside-diphosphate kinase: UC34_09805.
7. New starting compound: UDP => dUDP. dUDP + Thioredoxin disulfide + H2O <=> Thioredoxin + UDP (R02018, EC 1.17.4.1). Catalysed by ribonucleoside-diphosphate reductase alpha chain: UC34_21555; ribonucleoside-diphosphate reductase beta chain: UC34_21545.
8. dUDP => dUTP. ATP + dUDP <=> ADP + dUTP (R02331, EC 2.7.4.6). Catalysed by nucleoside-diphosphate kinase: UC34_09805.

Guanine ribonucleotide degradation, GMP => Urate (module M00959, complete in this genome)
1. GMP => Guanosine. GMP + H2O <=> Guanosine + Orthophosphate (R01227, EC 3.1.3.5). Catalysed by 5'-nucleotidase: UC34_04290; 5'/3'-nucleotidase: UC34_09770.
2. Guanosine <=> Guanine. Guanosine + Orthophosphate <=> Guanine + alpha-D-Ribose 1-phosphate (R02147, EC 2.4.2.1). Catalysed by purine-nucleoside/S-methyl-5'-thioadenosine phosphorylase / adenosine deaminase: UC34_14345; purine/pyrimidine-nucleoside phosphorylase: UC34_19480.
3. Guanine => Xanthine. Guanine + H2O <=> Xanthine + Ammonia (R01676, EC 3.5.4.3). Catalysed by guanine deaminase: UC34_16900.
4. Xanthine => Urate. Reaction R02103 (UC34_16875, UC34_16880), as in step 1 of module M00546.

Further reactions
- D-Ribose 5-phosphate => 5-Phospho-alpha-D-ribose 1-diphosphate. ATP + D-Ribose 5-phosphate <=> AMP + 5-Phospho-alpha-D-ribose 1-diphosphate (R01049, EC 2.7.6.1). Catalysed by ribose-phosphate pyrophosphokinase: UC34_02870.
- 1-(5'-Phosphoribosyl)-5-amino-4-imidazolecarboxamide <=> 5-Amino-4-imidazolecarboxyamide. 1-(5'-Phosphoribosyl)-5-amino-4-imidazolecarboxamide + Diphosphate <=> 5-Amino-4-imidazolecarboxyamide + 5-Phospho-alpha-D-ribose 1-diphosphate (R04378, EC 2.4.2.7). Catalysed by adenine phosphoribosyltransferase: UC34_02965.
- AMP => Adenine. AMP + H2O <=> Adenine + D-Ribose 5-phosphate (R00182, EC 3.2.2.4). Catalysed by AMP nucleosidase: UC34_05905.
- Adenine => Hypoxanthine. Adenine + H2O <=> Hypoxanthine + Ammonia (R01244, EC 3.5.4.2). Catalysed by adenine deaminase: UC34_16890.
- Hypoxanthine => IMP. IMP + Diphosphate <=> Hypoxanthine + 5-Phospho-alpha-D-ribose 1-diphosphate (R01132, EC 2.4.2.8). Catalysed by hypoxanthine phosphoribosyltransferase: UC34_21585.
- dAMP <=> dADP. ATP + dAMP <=> ADP + dADP (R01547, EC 2.7.4.3). Catalysed by adenylate kinase: UC34_19440.
- dAMP <=> Deoxyadenosine. dAMP + H2O <=> Deoxyadenosine + Orthophosphate (R02088, EC 3.1.3.5). Catalysed by 5'-nucleotidase: UC34_04290; 5'/3'-nucleotidase: UC34_09770.
- AMP <=> Adenine. AMP + Diphosphate <=> Adenine + 5-Phospho-alpha-D-ribose 1-diphosphate (R00190, EC 2.4.2.7). Catalysed by adenine phosphoribosyltransferase: UC34_02965.
- Adenosine <=> AMP. ATP + Adenosine <=> ADP + AMP (R00185, EC 2.7.1.20). Catalysed by adenosine kinase: UC34_21530.
- Adenosine <=> Adenine. Adenosine + Orthophosphate <=> Adenine + alpha-D-Ribose 1-phosphate (R01561, EC 2.4.2.1). Catalysed by purine-nucleoside/S-methyl-5'-thioadenosine phosphorylase / adenosine deaminase: UC34_14345; purine/pyrimidine-nucleoside phosphorylase: UC34_19480.
- Xanthine => Xanthosine 5'-phosphate. Xanthosine 5'-phosphate + Diphosphate <=> Xanthine + 5-Phospho-alpha-D-ribose 1-diphosphate (R02142, EC 2.4.2.8). Catalysed by hypoxanthine phosphoribosyltransferase: UC34_21585.
- Xanthosine 5'-phosphate => Xanthosine. Xanthosine 5'-phosphate + H2O <=> Xanthosine + Orthophosphate (R02719, EC 3.1.3.5). Catalysed by 5'-nucleotidase: UC34_04290; 5'/3'-nucleotidase: UC34_09770.
- Xanthosine <=> Xanthine. Xanthosine + Orthophosphate <=> Xanthine + alpha-D-Ribose 1-phosphate (R02297, EC 2.4.2.1). Catalysed by purine/pyrimidine-nucleoside phosphorylase: UC34_19480.
- (S)-Ureidoglycine => (S)-Ureidoglycolate. (S)-Ureidoglycine + H2O <=> (S)-Ureidoglycolate + Ammonia (R05554, EC 3.5.3.26). Catalysed by (S)-ureidoglycine aminohydrolase: UC34_13020.
- (S)-Ureidoglycolate <=> Urea + Glyoxylate. (S)-Ureidoglycolate <=> Glyoxylate + Urea (R00776, EC 4.3.2.3). Catalysed by ureidoglycolate lyase: UC34_11305, UC34_16555.
- Urea => HCO3- + Ammonia. Urea + 2 H2O <=> HCO3- + 2 Ammonia (R13420, EC 3.5.1.5). Catalysed by urease subunit alpha: UC34_01560; urease subunit beta: UC34_01565; urease subunit gamma: UC34_01575.
- Oxamate => Oxalate + Ammonia. Oxamate + H2O <=> Oxalate + Ammonia (R11617, EC 3.5.1.126). Catalysed by oxamate amidohydrolase: UC34_05015, UC34_13030.
- P1,P4-Bis(5'-adenosyl)tetraphosphate => ADP. P1,P4-Bis(5'-adenosyl)tetraphosphate + H2O <=> 2 ADP (R00125, EC 3.6.1.41). Catalysed by bis(5'-nucleosyl)-tetraphosphatase (symmetrical): UC34_20900.
- 3',5'-Cyclic AMP => AMP. 3',5'-Cyclic AMP + H2O <=> AMP (R00191, EC 3.1.4.53). Catalysed by 3',5'-cyclic-AMP phosphodiesterase: UC34_11440, UC34_16990.
- Guanine => GMP. GMP + Diphosphate <=> Guanine + 5-Phospho-alpha-D-ribose 1-diphosphate (R01229, EC 2.4.2.8). Catalysed by hypoxanthine phosphoribosyltransferase: UC34_21585.
- dGTP => dGMP. dGTP + H2O <=> dGMP + Diphosphate (R01855, EC 3.6.1.-). Catalysed by XTP/dITP diphosphohydrolase: UC34_15315.
- dGMP <=> Deoxyguanosine. dGMP + H2O <=> Deoxyguanosine + Orthophosphate (R01968, EC 3.1.3.5). Catalysed by 5'-nucleotidase: UC34_04290; 5'/3'-nucleotidase: UC34_09770.
- dGMP <=> dGDP. ATP + dGMP <=> ADP + dGDP (R02090, EC 2.7.4.8). Catalysed by guanylate kinase: UC34_15300.
- N6-Succino-2-amino-2'-deoxyadenylate => dZMP. N6-Succino-2-amino-2'-deoxyadenylate <=> dZMP + Fumarate (R12851, EC 4.3.2.2). Catalysed by adenylosuccinate lyase: UC34_04770.
- dZMP => dZDP. dZMP + ATP <=> dZDP + ADP (R12852, EC 2.7.4.8). Catalysed by guanylate kinase: UC34_15300.
- dZDP => dZTP. dZDP + ATP <=> dZTP + ADP (R12853, EC 2.7.4.6). Catalysed by nucleoside-diphosphate kinase: UC34_09805.
- dGTP => Deoxyguanosine. dGTP + H2O <=> Deoxyguanosine + Triphosphate (R01856, EC 3.1.5.1). Catalysed by dGTPase: UC34_22745.
- GTP => Guanosine 3'-diphosphate 5'-triphosphate. ATP + GTP <=> AMP + Guanosine 3'-diphosphate 5'-triphosphate (R00429, EC 2.7.6.5). Catalysed by GTP pyrophosphokinase: UC34_14900; GTP diphosphokinase / guanosine-3',5'-bis(diphosphate) 3'-diphosphatase: UC34_15290.
- Guanosine 3'-diphosphate 5'-triphosphate <=> Guanosine 3',5'-bis(diphosphate). Guanosine 3'-diphosphate 5'-triphosphate + H2O <=> Guanosine 3',5'-bis(diphosphate) + Orthophosphate (R03409, EC 3.6.1.11, 3.6.1.40). Catalysed by exopolyphosphatase / guanosine-5'-triphosphate,3'-diphosphate pyrophosphatase: UC34_16435.
- Guanosine 3',5'-bis(diphosphate) <=> GDP. Guanosine 3',5'-bis(diphosphate) + H2O <=> GDP + Diphosphate (R00336, EC 3.1.7.2). Catalysed by GTP diphosphokinase / guanosine-3',5'-bis(diphosphate) 3'-diphosphatase: UC34_15290.
- IDP <=> ITP. ATP + IDP <=> ADP + ITP (R00722, EC 2.7.4.6). Catalysed by nucleoside-diphosphate kinase: UC34_09805.
- ITP => IMP. ITP + H2O <=> IMP + Diphosphate (R00720, EC 3.6.1.66). Catalysed by XTP/dITP diphosphohydrolase: UC34_15315.
- ADP-ribose => D-Ribose 5-phosphate. ADP-ribose + H2O <=> AMP + D-Ribose 5-phosphate (R01054, EC 3.6.1.13, 3.6.1.-). Catalysed by ADP-ribose diphosphatase: UC34_09225.
- alpha-D-Ribose 1-phosphate <=> D-Ribose 5-phosphate (R01057, EC 5.4.2.2). Catalysed by phosphomannomutase / phosphoglucomutase: UC34_20870.
- XTP => Xanthosine 5'-phosphate. XTP + H2O <=> Xanthosine 5'-phosphate + Diphosphate (R02720, EC 3.6.1.66). Catalysed by XTP/dITP diphosphohydrolase: UC34_15315.
- dIDP <=> dITP. ATP + dIDP <=> ADP + dITP (R03530, EC 2.7.4.6). Catalysed by nucleoside-diphosphate kinase: UC34_09805.
- dITP => 2'-Deoxyinosine 5'-phosphate. dITP + H2O <=> 2'-Deoxyinosine 5'-phosphate + Diphosphate (R03531, EC 3.6.1.66). Catalysed by XTP/dITP diphosphohydrolase: UC34_15315.
- 3'-AMP => Adenosine. 3'-AMP + H2O <=> Adenosine + Orthophosphate (R01562, EC 3.1.3.6). Catalysed by 5'/3'-nucleotidase: UC34_09770.
- Guanosine 3'-phosphate => Guanosine. Guanosine 3'-phosphate + H2O <=> Guanosine + Orthophosphate (R02148, EC 3.1.3.6). Catalysed by 5'/3'-nucleotidase: UC34_09770.
- Sulfate => Adenylyl sulfate. ATP + Sulfate <=> Diphosphate + Adenylyl sulfate (R00529, EC 2.7.7.4). Catalysed by bifunctional enzyme CysN/CysC: UC34_07010; sulfate adenylyltransferase subunit 1: UC34_06170; sulfate adenylyltransferase subunit 2: UC34_06165, UC34_07005.
- Adenylyl sulfate => 3'-Phosphoadenylyl sulfate. ATP + Adenylyl sulfate <=> ADP + 3'-Phosphoadenylyl sulfate (R00509, EC 2.7.1.25). Catalysed by bifunctional enzyme CysN/CysC: UC34_07010.

Modules complete in this genome
- De novo purine biosynthesis, PRPP + glutamine => IMP (M00048)
- Adenine ribonucleotide biosynthesis, IMP => ADP,ATP (M00049)
- Guanine ribonucleotide biosynthesis, IMP => GDP,GTP (M00050)
- Deoxyribonucleotide biosynthesis, ADP/GDP/CDP/UDP => dATP/dGTP/dCTP/dUTP (M00053)
- PRPP biosynthesis, ribose-5P => PRPP (M00005)
- Purine degradation, xanthine => urea (M00546)
- Guanine ribonucleotide degradation, GMP => Urate (M00959)
- Adenine ribonucleotide degradation, AMP => Urate (M00958)
